A KEGG organism pathway
Organism: Colletotrichum fioriniae (Eukaryotes > Fungi > Ascomycetes > Sordariomycetes)
Projected from a reference pathway through KEGG orthologs, so not all of it need apply to this organism.

## Reaction sequence 1
(1) Tetrahydrofolate <=> 5,10-Methylenetetrahydrofolate. 5,10-Methylenetetrahydrofolate + Glycine + H2O <=> Tetrahydrofolate + L-Serine (R00945, EC 2.1.2.1). Catalysed by glycine hydroxymethyltransferase: CFIO01_07053, CFIO01_04239.
(2) 5,10-Methylenetetrahydrofolate <=> 5,10-Methenyltetrahydrofolate. 5,10-Methylenetetrahydrofolate + NADP+ <=> 5,10-Methenyltetrahydrofolate + NADPH (R01220, EC 1.5.1.5). Catalysed by methylenetetrahydrofolate dehydrogenase (NADP+) / methenyltetrahydrofolate cyclohydrolase / formyltetrahydrofolate synthetase: CFIO01_11507. Alternatively: 5,10-Methylenetetrahydrofolate + NAD+ <=> 5,10-Methenyltetrahydrofolate + NADH (R01218, EC 1.5.1.15). Catalysed by methylenetetrahydrofolate dehydrogenase (NAD+): CFIO01_11773.
(3) 5,10-Methenyltetrahydrofolate <=> 10-Formyltetrahydrofolate. 5,10-Methenyltetrahydrofolate + H2O <=> 10-Formyltetrahydrofolate + H+ (R01655, EC 3.5.4.9). Catalysed by methylenetetrahydrofolate dehydrogenase (NADP+) / methenyltetrahydrofolate cyclohydrolase / formyltetrahydrofolate synthetase: CFIO01_11507.
(4) 10-Formyltetrahydrofolate <=> Tetrahydrofolate. Tetrahydrofolate + Formate + ATP <=> ADP + Orthophosphate + 10-Formyltetrahydrofolate (R00943, EC 6.3.4.3). Catalysed by methylenetetrahydrofolate dehydrogenase (NADP+) / methenyltetrahydrofolate cyclohydrolase / formyltetrahydrofolate synthetase: CFIO01_11507.

## Further reactions
* Tetrahydrofolate <=> 5,10-Methylenetetrahydrofolate. [Protein]-S8-aminomethyldihydrolipoyllysine + Tetrahydrofolate <=> Dihydrolipoylprotein + 5,10-Methylenetetrahydrofolate + Ammonia (R04125, EC 2.1.2.10). Catalysed by glycine cleavage system T protein (aminomethyltransferase): CFIO01_12756.
* 5,10-Methylenetetrahydrofolate => 5-Methyltetrahydrofolate. 5-Methyltetrahydrofolate + NADP+ <=> 5,10-Methylenetetrahydrofolate + NADPH + H+ (R01224, EC 1.5.1.53). Catalysed by methylenetetrahydrofolate reductase (NADPH): CFIO01_07029, CFIO01_02428.
* 5,10-Methylenetetrahydrofolate <=> Dihydrofolate. dUMP + 5,10-Methylenetetrahydrofolate <=> Dihydrofolate + dTMP (R02101, EC 2.1.1.45). Catalysed by thymidylate synthase: CFIO01_12616.
* Dihydrofolate <=> Tetrahydrofolate. Tetrahydrofolate + NAD+ <=> Dihydrofolate + NADH + H+ (R00936, EC 1.5.1.3). Catalysed by dihydrofolate reductase: CFIO01_08556.
* Dihydrofolate <=> Tetrahydrofolate. Tetrahydrofolate + NADP+ <=> Dihydrofolate + NADPH + H+ (R00939, EC 1.5.1.3). Catalysed by dihydrofolate reductase: CFIO01_08556.
* 5,10-Methenyltetrahydrofolate => Folinic acid. Folinic acid <=> 5,10-Methenyltetrahydrofolate + H2O (R02300, EC 2.1.2.10). Catalysed by glycine cleavage system T protein (aminomethyltransferase): CFIO01_12756.
* Folinic acid => 5,10-Methenyltetrahydrofolate. ATP + Folinic acid + H+ <=> ADP + Orthophosphate + 5,10-Methenyltetrahydrofolate (R02301, EC 6.3.3.2). Catalysed by 5-formyltetrahydrofolate cyclo-ligase: CFIO01_00492.
* 5,10-Methenyltetrahydrofolate => Tetrahydrofolate. 5'-Phosphoribosylglycinamide + 5,10-Methenyltetrahydrofolate + H2O <=> 5'-Phosphoribosyl-N-formylglycinamide + Tetrahydrofolate (R04326, EC 2.1.2.2). Catalysed by phosphoribosylglycinamide formyltransferase: CFIO01_07314.
* 10-Formyltetrahydrofolate => Tetrahydrofolate. 10-Formyltetrahydrofolate + H2O <=> Formate + Tetrahydrofolate (R00944, EC 3.5.1.10). Catalysed by formyltetrahydrofolate deformylase: CFIO01_02771.
* 10-Formyltetrahydrofolate => Tetrahydrofolate. L-Methionyl-tRNA + 10-Formyltetrahydrofolate <=> Tetrahydrofolate + N-Formylmethionyl-tRNA (R03940, EC 2.1.2.9). Catalysed by methionyl-tRNA formyltransferase: CFIO01_04412.
* 10-Formyltetrahydrofolate <=> Tetrahydrofolate. 10-Formyltetrahydrofolate + 5'-Phosphoribosylglycinamide <=> Tetrahydrofolate + 5'-Phosphoribosyl-N-formylglycinamide (R04325, EC 2.1.2.2). Catalysed by phosphoribosylglycinamide formyltransferase: CFIO01_07314.
* 10-Formyltetrahydrofolate <=> Tetrahydrofolate. 10-Formyltetrahydrofolate + 1-(5'-Phosphoribosyl)-5-amino-4-imidazolecarboxamide <=> Tetrahydrofolate + 1-(5'-Phosphoribosyl)-5-formamido-4-imidazolecarboxamide (R04560, EC 2.1.2.3). Catalysed by phosphoribosylaminoimidazolecarboxamide formyltransferase / IMP cyclohydrolase: CFIO01_11169.
* Folate => Tetrahydrofolate. Tetrahydrofolate + 2 NAD+ <=> Folate + 2 NADH + 2 H+ (R00937, EC 1.5.1.3). Catalysed by dihydrofolate reductase: CFIO01_08556.
* Folate => Tetrahydrofolate. Tetrahydrofolate + 2 NADP+ <=> Folate + 2 NADPH + 2 H+ (R00940, EC 1.5.1.3). Catalysed by dihydrofolate reductase: CFIO01_08556.
* Folate <=> Dihydrofolate. Dihydrofolate + NAD+ <=> Folate + NADH + H+ (R02235, EC 1.5.1.3). Catalysed by dihydrofolate reductase: CFIO01_08556.
* Folate <=> Dihydrofolate. Dihydrofolate + NADP+ <=> Folate + NADPH + H+ (R02236, EC 1.5.1.3). Catalysed by dihydrofolate reductase: CFIO01_08556.

Name of this pathway: One carbon pool by folate - Colletotrichum fioriniae
KEGG pathway cfj00670
Class: Metabolism > Metabolism of cofactors and vitamins

## Modules complete in this genome
* Methionine degradation (M00035)
* C1-unit interconversion, eukaryotes (M00141)
* Cysteine biosynthesis, homocysteine + serine => cysteine (M00338)
* Glycine cleavage system (M00621)
